7,8-dihydroneopterin triphosphate biosynthesis in Ifrita kowaldi

Class: Cofactor biosynthesis. Proteins placed by automatic annotation (unreviewed entries).

Sub-pathway: 7,8-dihydroneopterin triphosphate from GTP
Step 1 of 1: GTP cyclohydrolase I (EC 3.5.4.16). Genes: Gch1 (IFRKOW_R03902, A0A7K6PEV9)
  GTP + H2O = 7,8-dihydroneopterin 3'-triphosphate + formate + H(+) [RHEA:17473]
